Organism: Noviherbaspirillum saxi. Proteins placed by automatic annotation (unreviewed entries).

Member: mannonate dehydratase (EC 4.2.1.8). Genes: D3871_27205 (A0A3A3FG14)
  D-mannonate = 2-dehydro-3-deoxy-D-gluconate + H2O [RHEA:20097]

Pathway: pentose and glucuronate interconversion (carbohydrate metabolism) in Noviherbaspirillum saxi.
